Pathway: Butanoate metabolism - Pseudoglutamicibacter albus
KEGG pathway palu00650
Organism: Pseudoglutamicibacter albus (Prokaryotes > Bacteria > Actinomycetota > Pseudoglutamicibacter)
Derived from the reference map by orthology, which does not show that the pathway is active here.
Only part of this genome's gene assignments is listed here.
Class: Metabolism > Carbohydrate metabolism

Reactions:
Acetyl-CoA <=> Acetoacetyl-CoA. 2 Acetyl-CoA <=> CoA + Acetoacetyl-CoA (R00238, EC 2.3.1.9). Catalysed by acetyl-CoA C-acetyltransferase: CJ193_001155.
4-Aminobutanoate <=> Succinate semialdehyde. 4-Aminobutanoate + 2-Oxoglutarate <=> Succinate semialdehyde + L-Glutamate (R01648, EC 2.6.1.19). Catalysed by 4-aminobutyrate aminotransferase / (S)-3-amino-2-methylpropionate transaminase / 5-aminovalerate transaminase: gabT (CJ193_003860).
Succinate <=> Fumarate. Quinone + Succinate <=> Hydroquinone + Fumarate (R02164, EC 1.3.5.1). Catalysed by succinate dehydrogenase flavoprotein subunit: sdhA (CJ193_003045); succinate dehydrogenase cytochrome b subunit: sdhC (CJ193_003035); succinate dehydrogenase membrane anchor subunit: CJ193_003040.
Pyruvate => (S)-2-Acetolactate. (S)-2-Acetolactate + CO2 <=> 2 Pyruvate (R00226, EC 2.2.1.6). Catalysed by acetolactate synthase I/II/III large subunit: CJ193_009365; acetolactate synthase I/III small subunit: ilvN (CJ193_009370).
(R)-Acetoin <=> (R,R)-Butane-2,3-diol. (R,R)-Butane-2,3-diol + NAD+ <=> (R)-Acetoin + NADH + H+ (R02946, EC 1.1.1.4). Catalysed by (R,R)-butanediol dehydrogenase / meso-butanediol dehydrogenase / diacetyl reductase: CJ193_004115.
Diacetyl => (R)-Acetoin. (R)-Acetoin + NAD+ <=> Diacetyl + NADH + H+ (R02855, EC 1.1.1.303). Catalysed by (R,R)-butanediol dehydrogenase / meso-butanediol dehydrogenase / diacetyl reductase: CJ193_004115.
Crotonoyl-CoA <=> (S)-3-Hydroxybutanoyl-CoA. (S)-3-Hydroxybutanoyl-CoA <=> Crotonoyl-CoA + H2O (R03026, EC 4.2.1.150). Catalysed by short-chain-enoyl-CoA hydratase: CJ193_004995.
(S)-3-Hydroxybutanoyl-CoA <=> Acetoacetyl-CoA. (S)-3-Hydroxybutanoyl-CoA + NADP+ <=> Acetoacetyl-CoA + NADPH + H+ (R01976, EC 1.1.1.157). Catalysed by 3-hydroxybutyryl-CoA dehydrogenase: CJ193_006845.
meso-2,3-Butanediol <=> (S)-Acetoin. meso-2,3-Butanediol + NAD+ <=> (S)-Acetoin + NADH + H+ (R10504, EC 1.1.1.-). Catalysed by (R,R)-butanediol dehydrogenase / meso-butanediol dehydrogenase / diacetyl reductase: CJ193_004115.
